Pathway: Bacterial secretion system - Bradyrhizobium cosmicum
KEGG pathway brs03070
Organism: Bradyrhizobium cosmicum (Prokaryotes > Bacteria > Alphaproteobacteria > Bradyrhizobium)
Projected from a reference pathway through KEGG orthologs, so not all of it need apply to this organism.
Class: Environmental Information Processing > Membrane transport

Gram-negative bacteria secrete a wide range of proteins whose functions include biogenesis of organelles, such as pilli and flagella, nutrient acquisition, virulence, and efflux of drugs and other toxins. Six distinct secretion systems have been shown to mediate protein export through the inner and outer membranes of Gram-negative bacteria. These pathways are highly conserved throughout the Gram-negative bacterial species. In Gram-positive bacteria, secreted proteins are commonly translocated across the single membrane by the Sec pathway or the two-arginine (Tat) pathway.

Genes
S23_37090: putative outer membrane protein TolC precursor [K12340]
tolC (S23_49650): putative outer membrane secretion protein [K12340]
hlyD (S23_62590): hemolysin secretion protein D [K11003]
S23_62570: HlyB/MsbA family ABC transporter [K11004]
secD (S23_34250): preprotein translocase subunit SecD [K03072]
S23_25480: protein-export membrane protein SecD [K03072]
secF (S23_34260): preprotein translocase subunit SecF [K03074]
secE (S23_28630): preprotein translocase subunit SecE [K03073]
secG (S23_33650): preprotein translocase subunit SecG [K03075]
prlA (S23_29000): preprotein translocase subunit SecY [K03076]
S23_34240: preprotein tranlocase protein [K03210]
S23_66270: inner membrane protein OxaA [K03217]
secA (S23_06000): preprotein translocase subunit SecA [K03070; EC 7.4.2.8]
S23_03680: cell division protein [K03110]
secB (S23_01950): protein-export protein SecB [K03071]
ffh (S23_03590): signal recognition particle protein [K03106; EC 3.6.5.4]
S23_34140: Sec-independent protein translocase protein TatA/E homolog [K03116]
S23_34150: putative sec-independent protein translocase protein [K03117]
tatC (S23_34160): Sec-independent protein translocase protein [K03118]
